Organism: Chloroceryle aenea. Proteins placed by automatic annotation (unreviewed entries).

Sub-pathway: (S)-3-hydroxy-3-methylglutaryl-CoA from 3-isovaleryl-CoA
Step 2 of 3: methylcrotonoyl-CoA carboxylase (EC 6.4.1.4). Genes: Mccc2_0 (CHLAEN_R02589, A0A7K9U012)
  3-methylbut-2-enoyl-CoA + hydrogencarbonate + ATP = 3-methyl-(2E)-glutaconyl-CoA + ADP + phosphate + H(+) [RHEA:13589]

Pathway: L-leucine degradation (amino-acid degradation) in Chloroceryle aenea.
